Protein modification in Ailuropoda melanoleuca
Subsystem of 9646 (GEMsforTrophicLevels), a genome-scale metabolic model of Ailuropoda melanoleuca. It holds 10 reactions and 199 genes.

1. HMR_7624, EC 3.2.2.19
   [protein]-omega-N-(ADP-D-ribosyl)-L-arginine + H2O => [protein]-L-arginine + ADP-ribose  (cytosol)
   Genes: ADPRH

2. HMR_7622, EC 3.5.3.15
   [protein]-L-arginine + H2O => [protein]-L-citrulline + NH4+  (cytosol)
   Genes: PADI2 or PADI1 or PADI3 or LOC100471129 or PADI6

3. HMR_9735
   [protein]-L-citrulline + H2O => [protein] + citrulline  (cytosol)

4. HMR_7282
   [protein] + asparagine => [protein]-L-asparagine + H2O  (cytosol)

5. HMR_7616
   [protein] + tyrosine => [protein]-L-tyrosine + H2O  (cytosol)

6. HMR_7617, EC 2.7.10.1, 2.7.10.2, 2.7.12.1, 2.7.12.2
   [protein]-L-tyrosine + ATP => [protein]-tyrosine-phosphate + ADP + H+  (cytosol)
   Genes: (MAP2K2 and MAP2K1) or (PTK2B and EPHA1 and LCK) or (FLT4 and KDR) or CLK2 or PBK or LOC100481516 or MET or FER or DDR2 or SRMS or TIE1 or TEK or LYN or EPHB1 or FLT1 or FLT3 or TEC or TXK or ERBB3 or RYK or TNK2 or NTRK2 or PDGFRB or MAP2K5 or CSF1R or PTK2 or ZAP70 or ALK or IGF1R or ROS1 or CLK1 or MATK or ITK or BLK or EPHA5 or EPHB6 or YES1 or ERBB4 or MAP2K6 or EPHA4 or INSR or EPHA3 or MAP2K7 or ENSAMEG00000008733 or CSK or LMTK2 or CLK3 or CLK4 or BTK or STYK1 or TESK1 or JAK2 or PEAK1 or ERBB2 or JAK3 or FGFR2 or FGR or TYK2 or EPHA2 or AXL or MST1R or SPRYD3 or MAP2K3 or SRC or PTK7 or NTRK3 or TTK or DDR1 or EPHA7 or MAP2K4 or FRK or HCK or TESK2 or EPHA6 or FES or FGFR3 or EPHB4 or ABL2 or EPHA8 or INSRR or ENSAMEG00000014737 or EPHB2 or JAK1 or FGFR1 or ENSAMEG00000015666 or BMX or MERTK or ABL1 or TYRO3 or TNK1 or FYN or RET or EPHB3 or SYK or MUSK or FGFR4 or DYRK1A or PDGFRA or KIT or ENSAMEG00000023473 or LMTK3 or ROR1 or ROR2 or DYRK3 or ENSAMEG00000029479 or LOC117795085 or PRAG1

7. HMR_7618, EC 3.1.3.48
   [protein]-tyrosine-phosphate + H2O => [protein]-L-tyrosine + Pi  (cytosol)
   Genes: STYXL2 or PTPRE or PTPRU or PTPRR or PTPRB or SSH3 or DUSP19 or PTPRF or PTPN21 or CDC25A or DUSP12 or DUSP13B or DUSP29 or DUSP8 or DUSP6 or PTPDC1 or PTP4A1 or PTPN18 or PTPN22 or PTPN13 or ENSAMEG00000003549 or PTPRO or SSH2 or PTPRZ1 or PTPRJ or DUSP22 or EPM2A or DUSP4 or DUSP10 or PTPRM or PTPMT1 or MTMR3 or PTPN9 or DUSP26 or PTPN11 or PTPN4 or CDC14A or DUSP7 or PTPRT or CDC25B or EYA1 or DUSP16 or STYXL1 or PTPRA or EYA3 or DUSP1 or LOC100471847 or PTPN7 or CDC14B or PTPRS or PTPRC or PTPN12 or PTPN23 or EYA2 or PTPN1 or PTPN6 or PTPRD or PTPRK or DNAJC6 or CDKN3 or PTPRG or PTPN14 or EYA4 or SSH1 or PTPRN or DUSP11 or PTPN2 or PTPN5 or PTPN3 or DUSP3 or DUSP14 or DUSP21 or DUSP9 or PTP4A3 or PTP4A2 or ENSAMEG00000027702 or DUSP5 or CHMP4A or ENSAMEG00000029651 or ENSAMEG00000030096

8. HMR_7619, EC 2.8.2.20
   [protein]-L-tyrosine + PAPS <=> [protein]-tyrosine-O-sulfate + H+ + PAP  (cytosol)
   Genes: TPST2 or TPST1

9. HMR_7621
   [protein] + arginine => [protein]-L-arginine + H2O  (cytosol)

10. HMR_7626, EC 3.2.2.19
   H2O + N(omega)-(ADP-D-ribosyl)-L-arginine => ADP-ribose + arginine  (cytosol)
   Genes: ADPRH